Benzoate degradation - Corynebacterium lizhenjunii
KEGG pathway cliz00362
Organism: Corynebacterium lizhenjunii (Prokaryotes > Bacteria > Actinomycetota > Corynebacterium)
Genes are placed on KEGG's reference pathway by orthology. The organism may not use every step.
Class: Metabolism > Xenobiotics biodegradation and metabolism

Reactions:
Cyclohexane-1-carboxylate => trans-4-Hydroxycyclohexanecarboxylate. Cyclohexane-1-carboxylate + 2 Reduced ferredoxin + Oxygen + 2 H+ <=> trans-4-Hydroxycyclohexanecarboxylate + 2 Oxidized ferredoxin + H2O (R13327, EC 1.14.15.40). Catalysed by 3-phenylpropionate/trans-cinnamate dioxygenase ferredoxin reductase component: G7Y31_11580.
2-Hydroxymuconate semialdehyde => 2-Hydroxy-2,4-pentadienoate. 2-Hydroxy-2,4-pentadienoate + Formate <=> 2-Hydroxymuconate semialdehyde + H2O (R02604, EC 3.7.1.9). Catalysed by 2-hydroxymuconate-semialdehyde hydrolase: G7Y31_11625.
2-Hydroxy-2,4-pentadienoate => 4-Hydroxy-2-oxopentanoate. 2-Hydroxy-2,4-pentadienoate + H2O <=> 4-Hydroxy-2-oxopentanoate (R02601, EC 4.2.1.80). Catalysed by 2-keto-4-pentenoate hydratase: G7Y31_11650.
4-Hydroxy-2-oxopentanoate => Acetaldehyde + Pyruvate. Acetaldehyde + Pyruvate <=> 4-Hydroxy-2-oxopentanoate (R00750, EC 4.1.3.39). Catalysed by 4-hydroxy 2-oxovalerate aldolase: dmpG (G7Y31_11640).
Acetaldehyde <=> Acetyl-CoA. Acetaldehyde + CoA + NAD+ <=> Acetyl-CoA + NADH + H+ (R00228, EC 1.2.1.10). Catalysed by acetaldehyde dehydrogenase: G7Y31_11645.
3-Hydroxypimeloyl-CoA => 3-Oxopimeloyl-CoA. 3-Hydroxypimeloyl-CoA + NAD+ <=> 3-Oxopimeloyl-CoA + NADH + H+ (R05305, EC 1.1.1.35). Catalysed by 3-hydroxyacyl-CoA dehydrogenase: G7Y31_02875.
Glutaryl-CoA => Crotonoyl-CoA. Glutaryl-CoA + Electron-transferring flavoprotein <=> Crotonoyl-CoA + Reduced electron-transferring flavoprotein + CO2 (R02488, EC 1.3.8.6). Catalysed by glutaryl-CoA dehydrogenase: G7Y31_02865, G7Y31_03855, G7Y31_08370.
Crotonoyl-CoA => (S)-3-Hydroxybutanoyl-CoA. (S)-3-Hydroxybutanoyl-CoA <=> Crotonoyl-CoA + H2O (R03026, EC 4.2.1.17). Catalysed by enoyl-CoA hydratase: G7Y31_03820.
Acetoacetyl-CoA => Acetyl-CoA. 2 Acetyl-CoA <=> CoA + Acetoacetyl-CoA (R00238, EC 2.3.1.9). Catalysed by acetyl-CoA C-acetyltransferase: G7Y31_02880, G7Y31_03810, G7Y31_10265.
